MapMan bin: Protein homeostasis > autophagy > phagophore expansion > ATG8-phosphatidylethanolamine conjugation system > ubiquitin-fold protein (ATG8)
Species: Pisum sativum
Database: MapMan bin assignment (PLAZA 5.0)
Identifier: 19.3.3.4.1
Parent bin: Protein homeostasis > autophagy > phagophore expansion > ATG8-phosphatidylethanolamine conjugation system

Genes assigned to this bin (5):
- Psat1g180080
- Psat4g070200
- Psat6g160480
- Psat7g198200
- Psat5g263600
